Organism: Danio rerio

Inferred computationally, by protein orthology, from the curated human pathway; names of forms and residue numbers follow that pathway's proteins.

Steps (the source gives no order):

Step 1: CHIT1 hydrolyses CHIT to 3xADGP
CHIT + H2O → 3 ADGP
Location: extracellular region
Catalysed by: Homologues of CHIT1, hydrolase activity, hydrolyzing O-glycosyl compounds (EC 3.2.1)
Where:
  CHIT = chitotriose
  ADGP = 2-amino-2-deoxy-D-glucopyranose
  Homologues of CHIT1 = any of CHIT1 (chia.5), chia.3(22-466), chia.2(22-466), chia.4(22-466), chia.1(22-466)
Evidence (PubMed): 7836450

Step 2: Digestion of linear starch (amylose) by extracellular amylase
starch (amylose) + H2O → maltotriose + Mal
Location: extracellular region
Catalysed by: alpha-amylase, alpha-amylase activity (EC 3.2.1.1)
Where:
  maltotriose = alpha-maltotriose
  Mal = maltose
  alpha-amylase = any of Homologues of AMY2A, amy2al1
  Homologues of AMY2A = any of amy2al1, amy2al2, AMY2A
Evidence (PubMed): 2452973, 15299664, 10769135, 8368500

Step 3: lactose + H2O => D-glucose + D-galactose
H2O + Lac → Glc + D-galactose
Location: extracellular region
Catalysed by: LCT dimer [plasma membrane], lactase activity (EC 3.2.1.108)
Where:
  Lac = lactose
  Glc = D-glucopyranose
  D-galactose = aldehydo-D-galactose
  LCT dimer = complex of 2 LCT
Evidence (PubMed): 12692040, 14616060, 19955176, 7487100, 3897250, 8951031
Leads on, in another pathway, to: SLC5A1 cotransports Glc,Gal with Na+ from extracellular region to cytosol

Step 4: Digestion of branched starch (amylopectin) by extracellular amylase
starch (amylopectin) + H2O → limit dextrin + maltotriose + Mal
Location: extracellular region
Catalysed by: alpha-amylase, alpha-amylase activity (EC 3.2.1.1)
Evidence (PubMed): 2452973, 15299664, 10769135, 8368500

Participating genes (9): amy2a, amy2al1, amy2al2, chia.1, chia.2, chia.3, chia.4, chia.5, lct

These steps make up the pathway: Digestion of dietary carbohydrate
Reactome R-DRE-189085; GO: polysaccharide digestion (GO:0044245)

Parent pathway: Digestion

Evidence (PubMed): 7555019